Biosynthesis of various siderophores - Cedecea lapagei
KEGG pathway clap00975
Organism: Cedecea lapagei (Prokaryotes > Bacteria > Enterobacteria > Cedecea)
Projected from a reference pathway through KEGG orthologs, so not all of it need apply to this organism.
Class: Metabolism > Biosynthesis of other secondary metabolites

Aerobactin biosynthesis, lysine => aerobactin (module M00918, complete in this genome):
(1) L-Lysine => N6-Hydroxy-L-lysine. L-Lysine + Oxygen + NADPH + H+ <=> N6-Hydroxy-L-lysine + NADP+ + H2O (R00448, EC 1.14.13.59). Catalysed by lysine N6-hydroxylase: iucD (NCTC11466_02784).
(2) N6-Hydroxy-L-lysine => N6-Acetyl-N6-hydroxy-L-lysine. Acetyl-CoA + N6-Hydroxy-L-lysine <=> CoA + N6-Acetyl-N6-hydroxy-L-lysine (R03168, EC 2.3.1.102). Catalysed by acetyl CoA:N6-hydroxylysine acetyl transferase: iucB (NCTC11466_02782).
(3) N6-Acetyl-N6-hydroxy-L-lysine + Citrate => N2-Citryl-N6-acetyl-N6-hydroxy-L-lysine. Citrate + N6-Acetyl-N6-hydroxy-L-lysine + ATP <=> N2-Citryl-N6-acetyl-N6-hydroxy-L-lysine + AMP + Diphosphate (R10090, EC 6.3.2.38). Catalysed by N2-citryl-N6-acetyl-N6-hydroxylysine synthase: iucA (NCTC11466_02781).
(4) N2-Citryl-N6-acetyl-N6-hydroxy-L-lysine => Aerobactin. N2-Citryl-N6-acetyl-N6-hydroxy-L-lysine + N6-Acetyl-N6-hydroxy-L-lysine + ATP <=> Aerobactin + AMP + Diphosphate (R10091, EC 6.3.2.39). Catalysed by aerobactin synthase: iucC (NCTC11466_02783).

Further reactions:
Links L-Aspartate 4-semialdehyde and L-2,4-Diaminobutanoate. L-Glutamate + L-Aspartate 4-semialdehyde <=> 2-Oxoglutarate + L-2,4-Diaminobutanoate (R06977, EC 2.6.1.76). Catalysed by diaminobutyrate-2-oxoglutarate transaminase: dat (NCTC11466_04271).
Links L-2,4-Diaminobutanoate and 1,3-Diaminopropane. L-2,4-Diaminobutanoate <=> 1,3-Diaminopropane + CO2 (R07650, EC 4.1.1.86). Catalysed by L-2,4-diaminobutyrate decarboxylase: ddc (NCTC11466_04272).

Modules complete in this genome:
Aerobactin biosynthesis, lysine => aerobactin (M00918)
